Chromatin organisation > DNA methylation > RNA-independent DNA methylation > DNA methyltransferase (MET)
Durio zibethinus, MapMan bin assignment (PLAZA 5.0)

Identifier: 12.5.2.2
Parent bin: Chromatin organisation > DNA methylation > RNA-independent DNA methylation

Genes assigned to this bin (2):
- Duzib147G0313
- Duzib160G0412
